UDP-alpha-D-glucuronate biosynthesis in Ophiocordyceps unilateralis

Class: Nucleotide-sugar biosynthesis. Proteins placed by automatic annotation (unreviewed entries).

Sub-pathway: UDP-alpha-D-glucuronate from UDP-alpha-D-glucose
Step 1 of 1: UDP-glucose 6-dehydrogenase (EC 1.1.1.22). Genes: XA68_11205 (A0A2A9NZT4)
  UDP-alpha-D-glucose + 2 NAD(+) + H2O = UDP-alpha-D-glucuronate + 2 NADH + 3 H(+) [RHEA:23596]
